Pathway: Thiamine metabolism - Neodiprion virginianus
KEGG pathway nvg00730
Organism: Neodiprion virginianus (Eukaryotes > Animals > Insects > Hymenoptera)
Derived from the reference map by orthology, which does not show that the pathway is active here.
Only part of this genome's gene assignments is listed here.
Class: Metabolism > Metabolism of cofactors and vitamins

[Reactions]
- Thiamin monophosphate => Thiamine. Thiamin monophosphate + H2O <=> Thiamine + Orthophosphate (R02135, EC 3.1.3.1, 3.1.3.2). Catalysed by alkaline phosphatase: 124307663; low molecular weight phosphotyrosine protein phosphatase: 124305358.
- Thiamine => Thiamin diphosphate. ATP + Thiamine <=> AMP + Thiamin diphosphate (R00619, EC 2.7.6.2). Catalysed by thiamine pyrophosphokinase: 124297542.
- [Enzyme]-cysteine + L-Cysteine => [Enzyme]-S-sulfanylcysteine. [Enzyme]-cysteine + L-Cysteine <=> [Enzyme]-S-sulfanylcysteine + L-Alanine (R07460, EC 2.8.1.7). Catalysed by cysteine desulfurase: Nfs1 (124306483).
